Pathway: Ribosome - Dipodomys merriami (Merriam's kangaroo rat)
KEGG pathway dmer03010
Organism: Dipodomys merriami (Merriam's kangaroo rat) (Eukaryotes > Animals > Mammals > Rodents)
The steps and any description are KEGG's general ones. This genome's genes are matched to them by orthology.
Only part of this genome's gene assignments is listed here.
Class: Genetic Information Processing > Translation

## Genes
138803126: small subunit 18S ribosomal RNA [K01979]
138803160: small subunit 18S ribosomal RNA [K01979]
138803577: small subunit 18S ribosomal RNA [K01979]
138803687: small subunit 18S ribosomal RNA [K01979]
138804034: small subunit 18S ribosomal RNA [K01979]
138804048: small subunit 18S ribosomal RNA [K01979]
138804160: small subunit 18S ribosomal RNA [K01979]
138804756: small subunit 18S ribosomal RNA [K01979]
138805045: small subunit 18S ribosomal RNA [K01979]
138805047: small subunit 18S ribosomal RNA [K01979]
138805498: small subunit 18S ribosomal RNA [K01979]
138805513: small subunit 18S ribosomal RNA [K01979]
138806597: small subunit 18S ribosomal RNA [K01979]
138806652: small subunit 18S ribosomal RNA [K01979]
138807225: small subunit 18S ribosomal RNA [K01979]
138807226: small subunit 18S ribosomal RNA [K01979]
138807227: small subunit 18S ribosomal RNA [K01979]
138807228: small subunit 18S ribosomal RNA [K01979]
138807758: small subunit 18S ribosomal RNA [K01979]
138808740: small subunit 18S ribosomal RNA [K01979]
138811482: small subunit 18S ribosomal RNA [K01979]
138815123: small subunit 18S ribosomal RNA [K01979]
138815563: small subunit 18S ribosomal RNA [K01979]
138815570: small subunit 18S ribosomal RNA [K01979]
138815707: small subunit 18S ribosomal RNA [K01979]
138815730: small subunit 18S ribosomal RNA [K01979]
138815737: small subunit 18S ribosomal RNA [K01979]
138815800: small subunit 18S ribosomal RNA [K01979]
138818294: small subunit 18S ribosomal RNA [K01979]
138818393: small subunit 18S ribosomal RNA [K01979]
138818394: small subunit 18S ribosomal RNA [K01979]
138818401: small subunit 18S ribosomal RNA [K01979]
138818465: small subunit 18S ribosomal RNA [K01979]
138818532: small subunit 18S ribosomal RNA [K01979]
138818533: small subunit 18S ribosomal RNA [K01979]
138818919: small subunit 18S ribosomal RNA [K01979]
138819614: small subunit 18S ribosomal RNA [K01979]
138819619: small subunit 18S ribosomal RNA [K01979]
138819620: small subunit 18S ribosomal RNA [K01979]
138819897: small subunit 18S ribosomal RNA [K01979]
138819898: small subunit 18S ribosomal RNA [K01979]
138819905: small subunit 18S ribosomal RNA [K01979]
138820178: small subunit 18S ribosomal RNA [K01979]
138820179: small subunit 18S ribosomal RNA [K01979]
138820180: small subunit 18S ribosomal RNA [K01979]
138820181: small subunit 18S ribosomal RNA [K01979]
138820183: small subunit 18S ribosomal RNA [K01979]
138820184: small subunit 18S ribosomal RNA [K01979]
138820185: small subunit 18S ribosomal RNA [K01979]
138820186: small subunit 18S ribosomal RNA [K01979]
138820187: small subunit 18S ribosomal RNA [K01979]
138820188: small subunit 18S ribosomal RNA [K01979]
138820190: small subunit 18S ribosomal RNA [K01979]
138820288: small subunit 18S ribosomal RNA [K01979]
138820289: small subunit 18S ribosomal RNA [K01979]
138820390: small subunit 18S ribosomal RNA [K01979]
138820542: small subunit 18S ribosomal RNA [K01979]
138821265: small subunit 18S ribosomal RNA [K01979]
138821286: small subunit 18S ribosomal RNA [K01979]
138821846: small subunit 18S ribosomal RNA [K01979]
138821871: small subunit 18S ribosomal RNA [K01979]
138821898: small subunit 18S ribosomal RNA [K01979]
138823880: small subunit 18S ribosomal RNA [K01979]
138823896: small subunit 18S ribosomal RNA [K01979]
138823897: small subunit 18S ribosomal RNA [K01979]
138823898: small subunit 18S ribosomal RNA [K01979]
138823905: small subunit 18S ribosomal RNA [K01979]
138824148: small subunit 18S ribosomal RNA [K01979]
138824163: small subunit 18S ribosomal RNA [K01979]
138824164: small subunit 18S ribosomal RNA [K01979]
138824482: small subunit 18S ribosomal RNA [K01979]
138824483: small subunit 18S ribosomal RNA [K01979]
138824984: small subunit 18S ribosomal RNA [K01979]
138824985: small subunit 18S ribosomal RNA [K01979]
138824986: small subunit 18S ribosomal RNA [K01979]
138824987: small subunit 18S ribosomal RNA [K01979]
138824988: small subunit 18S ribosomal RNA [K01979]
138825005: small subunit 18S ribosomal RNA [K01979]
138825006: small subunit 18S ribosomal RNA [K01979]
138826313: small subunit 18S ribosomal RNA [K01979]
138826432: small subunit 18S ribosomal RNA [K01979]
138826433: small subunit 18S ribosomal RNA [K01979]
138826434: small subunit 18S ribosomal RNA [K01979]
138826435: small subunit 18S ribosomal RNA [K01979]
138826436: small subunit 18S ribosomal RNA [K01979]
138826597: small subunit 18S ribosomal RNA [K01979]
138826598: small subunit 18S ribosomal RNA [K01979]
138826600: small subunit 18S ribosomal RNA [K01979]
138826608: small subunit 18S ribosomal RNA [K01979]
138827117: small subunit 18S ribosomal RNA [K01979]
138827251: small subunit 18S ribosomal RNA [K01979]
138827252: small subunit 18S ribosomal RNA [K01979]
138827402: small subunit 18S ribosomal RNA [K01979]
138827411: small subunit 18S ribosomal RNA [K01979]
138827413: small subunit 18S ribosomal RNA [K01979]
138827414: small subunit 18S ribosomal RNA [K01979]
138827422: small subunit 18S ribosomal RNA [K01979]
138828979: small subunit 18S ribosomal RNA [K01979]
138828986: small subunit 18S ribosomal RNA [K01979]
138828987: small subunit 18S ribosomal RNA [K01979]
138829797: small subunit 18S ribosomal RNA [K01979]
138829803: small subunit 18S ribosomal RNA [K01979]
138829804: small subunit 18S ribosomal RNA [K01979]
138829891: small subunit 18S ribosomal RNA [K01979]
138829935: small subunit 18S ribosomal RNA [K01979]
138830229: small subunit 18S ribosomal RNA [K01979]
138830235: small subunit 18S ribosomal RNA [K01979]
138830241: small subunit 18S ribosomal RNA [K01979]
138830242: small subunit 18S ribosomal RNA [K01979]
138830280: small subunit 18S ribosomal RNA [K01979]
138830286: small subunit 18S ribosomal RNA [K01979]
138830287: small subunit 18S ribosomal RNA [K01979]
138831397: small subunit 18S ribosomal RNA [K01979]
138831398: small subunit 18S ribosomal RNA [K01979]
138831461: small subunit 18S ribosomal RNA [K01979]
138831462: small subunit 18S ribosomal RNA [K01979]
138831507: small subunit 18S ribosomal RNA [K01979]
138831508: small subunit 18S ribosomal RNA [K01979]
138833428: small subunit 18S ribosomal RNA [K01979]
138834289: small subunit 18S ribosomal RNA [K01979]
138834290: small subunit 18S ribosomal RNA [K01979]
138834297: small subunit 18S ribosomal RNA [K01979]
138834303: small subunit 18S ribosomal RNA [K01979]
138834304: small subunit 18S ribosomal RNA [K01979]
138834324: small subunit 18S ribosomal RNA [K01979]
138834363: small subunit 18S ribosomal RNA [K01979]
138834364: small subunit 18S ribosomal RNA [K01979]
138835087: small subunit 18S ribosomal RNA [K01979]
138835105: small subunit 18S ribosomal RNA [K01979]
138835106: small subunit 18S ribosomal RNA [K01979]
138835198: small subunit 18S ribosomal RNA [K01979]
138835410: small subunit 18S ribosomal RNA [K01979]
138835411: small subunit 18S ribosomal RNA [K01979]
138835443: small subunit 18S ribosomal RNA [K01979]
138835444: small subunit 18S ribosomal RNA [K01979]
138835961: small subunit 18S ribosomal RNA [K01979]
138835970: small subunit 18S ribosomal RNA [K01979]
138835971: small subunit 18S ribosomal RNA [K01979]
138835985: small subunit 18S ribosomal RNA [K01979]
138836025: small subunit 18S ribosomal RNA [K01979]
138836026: small subunit 18S ribosomal RNA [K01979]
138836687: small subunit 18S ribosomal RNA [K01979]
138836688: small subunit 18S ribosomal RNA [K01979]
138836776: small subunit 18S ribosomal RNA [K01979]
138837068: small subunit 18S ribosomal RNA [K01979]
138837211: small subunit 18S ribosomal RNA [K01979]
138837212: small subunit 18S ribosomal RNA [K01979]
138837213: small subunit 18S ribosomal RNA [K01979]
138837214: small subunit 18S ribosomal RNA [K01979]
138837627: small subunit 18S ribosomal RNA [K01979]
138837683: small subunit 18S ribosomal RNA [K01979]
138837716: small subunit 18S ribosomal RNA [K01979]
138837801: small subunit 18S ribosomal RNA [K01979]
138837804: small subunit 18S ribosomal RNA [K01979]
138837807: small subunit 18S ribosomal RNA [K01979]
138837873: small subunit 18S ribosomal RNA [K01979]
138837893: small subunit 18S ribosomal RNA [K01979]
138838538: small subunit 18S ribosomal RNA [K01979]
138838545: small subunit 18S ribosomal RNA [K01979]
138838617: small subunit 18S ribosomal RNA [K01979]
138839120: small subunit 18S ribosomal RNA [K01979]
138839140: small subunit 18S ribosomal RNA [K01979]
138839141: small subunit 18S ribosomal RNA [K01979]
138839142: small subunit 18S ribosomal RNA [K01979]
138839143: small subunit 18S ribosomal RNA [K01979]
138839144: small subunit 18S ribosomal RNA [K01979]
138839224: small subunit 18S ribosomal RNA [K01979]
138840868: small subunit 18S ribosomal RNA [K01979]
138840871: small subunit 18S ribosomal RNA [K01979]
138840903: small subunit 18S ribosomal RNA [K01979]
138840959: small subunit 18S ribosomal RNA [K01979]
138840981: small subunit 18S ribosomal RNA [K01979]
138841272: small subunit 18S ribosomal RNA [K01979]
138841342: small subunit 18S ribosomal RNA [K01979]
138841530: small subunit 18S ribosomal RNA [K01979]
138841537: small subunit 18S ribosomal RNA [K01979]
138841684: small subunit 18S ribosomal RNA [K01979]
138841779: small subunit 18S ribosomal RNA [K01979]
138842225: small subunit 18S ribosomal RNA [K01979]
138842242: small subunit 18S ribosomal RNA [K01979]
138842245: small subunit 18S ribosomal RNA [K01979]
138803127: large subunit 28S/25S ribosomal RNA [K01982]
138803161: large subunit 28S/25S ribosomal RNA [K01982]
138803578: large subunit 28S/25S ribosomal RNA [K01982]
138804091: large subunit 28S/25S ribosomal RNA [K01982]
138804161: large subunit 28S/25S ribosomal RNA [K01982]
138804846: large subunit 28S/25S ribosomal RNA [K01982]
138805048: large subunit 28S/25S ribosomal RNA [K01982]
138807229: large subunit 28S/25S ribosomal RNA [K01982]
138807230: large subunit 28S/25S ribosomal RNA [K01982]
138807231: large subunit 28S/25S ribosomal RNA [K01982]
138807232: large subunit 28S/25S ribosomal RNA [K01982]
138811483: large subunit 28S/25S ribosomal RNA [K01982]
138815564: large subunit 28S/25S ribosomal RNA [K01982]
138815565: large subunit 28S/25S ribosomal RNA [K01982]
138815731: large subunit 28S/25S ribosomal RNA [K01982]
138815732: large subunit 28S/25S ribosomal RNA [K01982]
138815801: large subunit 28S/25S ribosomal RNA [K01982]
138818295: large subunit 28S/25S ribosomal RNA [K01982]
138818395: large subunit 28S/25S ribosomal RNA [K01982]
138818396: large subunit 28S/25S ribosomal RNA [K01982]
138818397: large subunit 28S/25S ribosomal RNA [K01982]
138818529: large subunit 28S/25S ribosomal RNA [K01982]
138818920: large subunit 28S/25S ribosomal RNA [K01982]
138819615: large subunit 28S/25S ribosomal RNA [K01982]
138819616: large subunit 28S/25S ribosomal RNA [K01982]
138819899: large subunit 28S/25S ribosomal RNA [K01982]
138819900: large subunit 28S/25S ribosomal RNA [K01982]
138819901: large subunit 28S/25S ribosomal RNA [K01982]
138820191: large subunit 28S/25S ribosomal RNA [K01982]
138820192: large subunit 28S/25S ribosomal RNA [K01982]
138820193: large subunit 28S/25S ribosomal RNA [K01982]
138820195: large subunit 28S/25S ribosomal RNA [K01982]
138820196: large subunit 28S/25S ribosomal RNA [K01982]
138820197: large subunit 28S/25S ribosomal RNA [K01982]
138820198: large subunit 28S/25S ribosomal RNA [K01982]
138820199: large subunit 28S/25S ribosomal RNA [K01982]
138820200: large subunit 28S/25S ribosomal RNA [K01982]
138820201: large subunit 28S/25S ribosomal RNA [K01982]
138820202: large subunit 28S/25S ribosomal RNA [K01982]
138820291: large subunit 28S/25S ribosomal RNA [K01982]
138820543: large subunit 28S/25S ribosomal RNA [K01982]
138821266: large subunit 28S/25S ribosomal RNA [K01982]
138821288: large subunit 28S/25S ribosomal RNA [K01982]
138821843: large subunit 28S/25S ribosomal RNA [K01982]
138821844: large subunit 28S/25S ribosomal RNA [K01982]
138821872: large subunit 28S/25S ribosomal RNA [K01982]
138823899: large subunit 28S/25S ribosomal RNA [K01982]
138823900: large subunit 28S/25S ribosomal RNA [K01982]
138823901: large subunit 28S/25S ribosomal RNA [K01982]
138824165: large subunit 28S/25S ribosomal RNA [K01982]
138824480: large subunit 28S/25S ribosomal RNA [K01982]
138824484: large subunit 28S/25S ribosomal RNA [K01982]
138824989: large subunit 28S/25S ribosomal RNA [K01982]
138824990: large subunit 28S/25S ribosomal RNA [K01982]
138824991: large subunit 28S/25S ribosomal RNA [K01982]
138824992: large subunit 28S/25S ribosomal RNA [K01982]
138824993: large subunit 28S/25S ribosomal RNA [K01982]
138825003: large subunit 28S/25S ribosomal RNA [K01982]
138825007: large subunit 28S/25S ribosomal RNA [K01982]
138826438: large subunit 28S/25S ribosomal RNA [K01982]
138826439: large subunit 28S/25S ribosomal RNA [K01982]
138826440: large subunit 28S/25S ribosomal RNA [K01982]
138826441: large subunit 28S/25S ribosomal RNA [K01982]
138826442: large subunit 28S/25S ribosomal RNA [K01982]
138826601: large subunit 28S/25S ribosomal RNA [K01982]
138826602: large subunit 28S/25S ribosomal RNA [K01982]
138826603: large subunit 28S/25S ribosomal RNA [K01982]
138826604: large subunit 28S/25S ribosomal RNA [K01982]
138827119: large subunit 28S/25S ribosomal RNA [K01982]
138827249: large subunit 28S/25S ribosomal RNA [K01982]
138827253: large subunit 28S/25S ribosomal RNA [K01982]
138827415: large subunit 28S/25S ribosomal RNA [K01982]
138827416: large subunit 28S/25S ribosomal RNA [K01982]
138827417: large subunit 28S/25S ribosomal RNA [K01982]
138827418: large subunit 28S/25S ribosomal RNA [K01982]
138828933: large subunit 28S/25S ribosomal RNA [K01982]
138828981: large subunit 28S/25S ribosomal RNA [K01982]
138828982: large subunit 28S/25S ribosomal RNA [K01982]
138828983: large subunit 28S/25S ribosomal RNA [K01982]
138829798: large subunit 28S/25S ribosomal RNA [K01982]
138829799: large subunit 28S/25S ribosomal RNA [K01982]
138829800: large subunit 28S/25S ribosomal RNA [K01982]
138829892: large subunit 28S/25S ribosomal RNA [K01982]
138830230: large subunit 28S/25S ribosomal RNA [K01982]
138830236: large subunit 28S/25S ribosomal RNA [K01982]
138830237: large subunit 28S/25S ribosomal RNA [K01982]
138830281: large subunit 28S/25S ribosomal RNA [K01982]
138830282: large subunit 28S/25S ribosomal RNA [K01982]
138830283: large subunit 28S/25S ribosomal RNA [K01982]
138831392: large subunit 28S/25S ribosomal RNA [K01982]
138831393: large subunit 28S/25S ribosomal RNA [K01982]
138831394: large subunit 28S/25S ribosomal RNA [K01982]
138831458: large subunit 28S/25S ribosomal RNA [K01982]
138831459: large subunit 28S/25S ribosomal RNA [K01982]
138831504: large subunit 28S/25S ribosomal RNA [K01982]
138831505: large subunit 28S/25S ribosomal RNA [K01982]
138833429: large subunit 28S/25S ribosomal RNA [K01982]
138834287: large subunit 28S/25S ribosomal RNA [K01982]
138834291: large subunit 28S/25S ribosomal RNA [K01982]
138834298: large subunit 28S/25S ribosomal RNA [K01982]
138834299: large subunit 28S/25S ribosomal RNA [K01982]
138834361: large subunit 28S/25S ribosomal RNA [K01982]
138834365: large subunit 28S/25S ribosomal RNA [K01982]
138835100: large subunit 28S/25S ribosomal RNA [K01982]
138835101: large subunit 28S/25S ribosomal RNA [K01982]
138835200: large subunit 28S/25S ribosomal RNA [K01982]
138835408: large subunit 28S/25S ribosomal RNA [K01982]
138835412: large subunit 28S/25S ribosomal RNA [K01982]
138835441: large subunit 28S/25S ribosomal RNA [K01982]
138835445: large subunit 28S/25S ribosomal RNA [K01982]
138835962: large subunit 28S/25S ribosomal RNA [K01982]
138835968: large subunit 28S/25S ribosomal RNA [K01982]
138835972: large subunit 28S/25S ribosomal RNA [K01982]
138835986: large subunit 28S/25S ribosomal RNA [K01982]
138836027: large subunit 28S/25S ribosomal RNA [K01982]
138836689: large subunit 28S/25S ribosomal RNA [K01982]
138836777: large subunit 28S/25S ribosomal RNA [K01982]
138837215: large subunit 28S/25S ribosomal RNA [K01982]
138837216: large subunit 28S/25S ribosomal RNA [K01982]
138837217: large subunit 28S/25S ribosomal RNA [K01982]
138837219: large subunit 28S/25S ribosomal RNA [K01982]
138837624: large subunit 28S/25S ribosomal RNA [K01982]
138837628: large subunit 28S/25S ribosomal RNA [K01982]
138837684: large subunit 28S/25S ribosomal RNA [K01982]
138837686: large subunit 28S/25S ribosomal RNA [K01982]
138837717: large subunit 28S/25S ribosomal RNA [K01982]
138837802: large subunit 28S/25S ribosomal RNA [K01982]
138837805: large subunit 28S/25S ribosomal RNA [K01982]
138837808: large subunit 28S/25S ribosomal RNA [K01982]
138837874: large subunit 28S/25S ribosomal RNA [K01982]
138837894: large subunit 28S/25S ribosomal RNA [K01982]
138838513: large subunit 28S/25S ribosomal RNA [K01982]
138838539: large subunit 28S/25S ribosomal RNA [K01982]
138838546: large subunit 28S/25S ribosomal RNA [K01982]
138838618: large subunit 28S/25S ribosomal RNA [K01982]
138839084: large subunit 28S/25S ribosomal RNA [K01982]
138839121: large subunit 28S/25S ribosomal RNA [K01982]
138839145: large subunit 28S/25S ribosomal RNA [K01982]
138839146: large subunit 28S/25S ribosomal RNA [K01982]
138839147: large subunit 28S/25S ribosomal RNA [K01982]
138839149: large subunit 28S/25S ribosomal RNA [K01982]
138839150: large subunit 28S/25S ribosomal RNA [K01982]
138839226: large subunit 28S/25S ribosomal RNA [K01982]
138840872: large subunit 28S/25S ribosomal RNA [K01982]
138840896: large subunit 28S/25S ribosomal RNA [K01982]
138840904: large subunit 28S/25S ribosomal RNA [K01982]
138840960: large subunit 28S/25S ribosomal RNA [K01982]
138841343: large subunit 28S/25S ribosomal RNA [K01982]
138841685: large subunit 28S/25S ribosomal RNA [K01982]
138841780: large subunit 28S/25S ribosomal RNA [K01982]
138842243: large subunit 28S/25S ribosomal RNA [K01982]
138804090: 5.8S ribosomal RNA [K01986]
138804845: 5.8S ribosomal RNA [K01986]
138805044: 5.8S ribosomal RNA [K01986]
138805046: 5.8S ribosomal RNA [K01986]
138807224: 5.8S ribosomal RNA [K01986]
138815120: 5.8S ribosomal RNA [K01986]
138819613: 5.8S ribosomal RNA [K01986]
138819903: 5.8S ribosomal RNA [K01986]
138819940: 5.8S ribosomal RNA [K01986]
138820194: 5.8S ribosomal RNA [K01986]
138823895: 5.8S ribosomal RNA [K01986]
138823902: 5.8S ribosomal RNA [K01986]
138823904: 5.8S ribosomal RNA [K01986]
138824997: 5.8S ribosomal RNA [K01986]
138827248: 5.8S ribosomal RNA [K01986]
138827410: 5.8S ribosomal RNA [K01986]
138827420: 5.8S ribosomal RNA [K01986]
138830234: 5.8S ribosomal RNA [K01986]
138833449: 5.8S ribosomal RNA [K01986]
138834302: 5.8S ribosomal RNA [K01986]
138834360: 5.8S ribosomal RNA [K01986]
138834362: 5.8S ribosomal RNA [K01986]
138835984: 5.8S ribosomal RNA [K01986]
138837221: 5.8S ribosomal RNA [K01986]
138837800: 5.8S ribosomal RNA [K01986]
138839137: 5.8S ribosomal RNA [K01986]
138841271: 5.8S ribosomal RNA [K01986]
138841536: 5.8S ribosomal RNA [K01986]
138842224: 5.8S ribosomal RNA [K01986]
138842241: 5.8S ribosomal RNA [K01986]
Mrpl1 (138820973): large subunit ribosomal protein L1 [K02863]
Mrpl10 (138831099): large subunit ribosomal protein L10 [K02864]
Rpl10a (138828135): large subunit ribosomal protein L10Ae [K02865]
Rpl10l (138804347): large subunit ribosomal protein L10e [K02866]
138804877: large subunit ribosomal protein L10e [K02866]
138810910: large subunit ribosomal protein L10e [K02866]
Rpl10 (138839968): large subunit ribosomal protein L10e [K02866]
Rpl11 (138838310): large subunit ribosomal protein L11e [K02868]
138803430: large ribosomal subunit protein uL11 [K02870]
Rpl12 (138821634): large ribosomal subunit protein uL11 [K02870]
Rpl13a (138812794): large subunit ribosomal protein L13Ae [K02872]
Rpl13 (138803770): large subunit ribosomal protein L13e [K02873]
Mrpl14 (138828030): large subunit ribosomal protein L14 [K02874]
Rpl14 (138823959): large subunit ribosomal protein L14e [K02875]
Mrpl15 (138805723): large subunit ribosomal protein L15 [K02876]
Rpl15 (138824677): large subunit ribosomal protein L15e [K02877]
Mrpl16 (138833859): large subunit ribosomal protein L16 [K02878]
Mrpl17 (138836486): large subunit ribosomal protein L17 [K02879]
Mrpl18 (138819159): large subunit ribosomal protein L18 [K02881]
Rpl18a (138817781): large subunit ribosomal protein L18Ae [K02882]
Rpl18 (138812834): large subunit ribosomal protein L18e [K02883]
Rpl19 (138831068): large subunit ribosomal protein L19e [K02885]
Mrpl20 (138838079): large subunit ribosomal protein L20 [K02887]
Mrpl21 (138818752): large subunit ribosomal protein L21 [K02888]
Mrpl22 (138807978): large subunit ribosomal protein L22 [K02890]
Rpl22l1 (138806535): large subunit ribosomal protein L22e [K02891]
Rpl22 (138838115): large subunit ribosomal protein L22e [K02891]
Mrpl23 (138818741): large subunit ribosomal protein L23 [K02892]
Rpl23a (138830710): large subunit ribosomal protein L23Ae [K02893]
Rpl23 (138831078): large subunit ribosomal protein L23e [K02894]
Mrpl24 (138805422): large subunit ribosomal protein L24 [K02895]
Rsl24d1 (138808983): large subunit ribosomal protein L24e [K02896]
Rpl24 (138832397): large subunit ribosomal protein L24e [K02896]
Rpl26 (138813200): large subunit ribosomal protein L26e [K02898]
138826731: large subunit ribosomal protein L26e [K02898]
Mrpl27 (138831156): large subunit ribosomal protein L27 [K02899]
Rpl27a (138836506): large subunit ribosomal protein L27Ae [K02900]
Rpl27 (138830892): large subunit ribosomal protein L27e [K02901]
138825340: large ribosomal subunit protein bL28m [K02902]
Rpl28 (138812615): large subunit ribosomal protein L28e [K02903]
Mrpl3 (138815975): large subunit ribosomal protein L3 [K02906]
Mrpl30 (138804306): large subunit ribosomal protein L30 [K02907]
138824176: large subunit ribosomal protein L30 [K02907]
Rpl30 (138805886): large subunit ribosomal protein L30e [K02908]
138839620: large ribosomal subunit protein eL31-like [K02910]
Mrpl32 (138810856): large subunit ribosomal protein L32 [K02911]
138819260: large ribosomal subunit protein eL32-like [K02912]
Mrpl33 (138829156): large subunit ribosomal protein L33 [K02913]
Mrpl34 (138817748): large subunit ribosomal protein L34 [K02914]
Rpl34 (138826978): large subunit ribosomal protein L34e [K02915]
138825225: large ribosomal subunit protein bL35m-like isoform X1 [K02916]
138817164: large subunit ribosomal protein L35Ae [K02917]
Rpl35a (138832276): large subunit ribosomal protein L35Ae [K02917]
Rpl35 (138821281): large subunit ribosomal protein L35e [K02918]
Rpl36 (138817750): large subunit ribosomal protein L36e [K02920]
Rpl37a (138823996): large subunit ribosomal protein L37Ae [K02921]
138827592: large subunit ribosomal protein L37e [K02922]
Rpl37 (138840748): large subunit ribosomal protein L37e [K02922]
Rpl38 (138807430): large subunit ribosomal protein L38e [K02923]
Uba52 (138817518): ubiquitin-large subunit ribosomal protein L40e [K02927]
138832393: ubiquitin-large subunit ribosomal protein L40e [K02927]
Rpl4 (138808864): large subunit ribosomal protein L4e [K02930]
138826368: large ribosomal subunit protein eL6 [K02934]
Mrpl12 (138833248): large subunit ribosomal protein L7/L12 [K02935]
Rpl7 (138805794): large subunit ribosomal protein L7e [K02937]
138839074: large subunit ribosomal protein L7e [K02937]
Mrpl9 (138821450): large subunit ribosomal protein L9 [K02939]
138827517: large subunit ribosomal protein L9 [K02939]
Rpl9 (138820700): large subunit ribosomal protein L9e [K02940]
Rplp1 (138841952): large subunit ribosomal protein LP1 [K02942]
Rplp2 (138818575): large subunit ribosomal protein LP2 [K02943]
138806188: small subunit ribosomal protein S10e [K02947]
Rps10 (138828151): small subunit ribosomal protein S10e [K02947]
Rps11 (138812790): small subunit ribosomal protein S11e [K02949]
Rps12 (138818955): small subunit ribosomal protein S12e [K02951]
138819409: small subunit ribosomal protein S13e [K02953]
Rps13 (138834081): small subunit ribosomal protein S13e [K02953]
Mrps14 (138835826): small subunit ribosomal protein S14 [K02954]
Rps14 (138837505): small subunit ribosomal protein S14e [K02955]
Mrps15 (138817969): small subunit ribosomal protein S15 [K02956]
Rps15 (138817501): small subunit ribosomal protein S15e [K02958]
138839275: small subunit ribosomal protein S15e [K02958]
Mrps16 (138825895): small subunit ribosomal protein S16 [K02959]
Rps17 (138841848): small subunit ribosomal protein S17e [K02962]
Mrps18c (138821066): small subunit ribosomal protein S18 [K02963]
Mrps18a (138828033): small subunit ribosomal protein S18 [K02963]
Rps18 (138828173): small subunit ribosomal protein S18e [K02964]
138811226: small subunit ribosomal protein S19e [K02966]
Mrps2 (138822262): small subunit ribosomal protein S2 [K02967]
Rps20 (138805736): small subunit ribosomal protein S20e [K02969]
Rps23 (138832912): small subunit ribosomal protein S23e [K02973]
Rps24 (138825931): small subunit ribosomal protein S24e [K02974]
Rps26 (138841853): small subunit ribosomal protein S26e [K02976]
Rps27l (138808936): ribosomal protein eS27-like [K02978]
Rps28 (138813876): small subunit ribosomal protein S28e [K02979]
138813553: small ribosomal subunit protein uS14 [K02980]
138821229: small ribosomal subunit protein uS14 [K02980]
Rps29 (138830781): small ribosomal subunit protein uS14 [K02980]
138825427: small ribosomal subunit protein uS5 [K02981]
Rps3a (138826873): small subunit ribosomal protein S3Ae [K02984]
Mrps5 (138821165): small subunit ribosomal protein S5 [K02988]
Rps5 (138812696): small subunit ribosomal protein S5e [K02989]
138817470: small subunit ribosomal protein S6e [K02991]
Mrps7 (138807347): small subunit ribosomal protein S7 [K02992]
Rps7 (138822142): small subunit ribosomal protein S7e [K02993]
Mrps9 (138804332): small subunit ribosomal protein S9 [K02996]
Rps9 (138812699): small subunit ribosomal protein S9e [K02997]
Rpsa (138823955): small subunit ribosomal protein SAe [K02998]
Rack1 (138807977): guanine nucleotide-binding protein subunit beta-2-like 1 protein [K14753]
Aurkaip1 (138838075): aurora kinase A-interacting protein (small subunit ribosomal protein S38) [K16830]
Mrps22 (138816020): small subunit ribosomal protein S22 [K17401]
Mrps23 (138807449): small subunit ribosomal protein S23 [K17402]
Mrps24 (138822072): small subunit ribosomal protein S24 [K17403]
138824835: small ribosomal subunit protein mS25 [K17404]
Mrps26 (138817281): small subunit ribosomal protein S26 [K17405]
Mrps27 (138832988): small subunit ribosomal protein S27 [K17406]
Mrps30 (138840775): small subunit ribosomal protein S30 [K17409]
Mrps31 (138814080): small subunit ribosomal protein S31 [K17410]
138817887: small subunit ribosomal protein S31 [K17410]
Mrps33 (138809863): small subunit ribosomal protein S33 [K17411]
Mrps35 (138838743): small subunit ribosomal protein S35 [K17413]
138807919: small subunit ribosomal protein S36 [K17414]
Kgd4 (138832968): small subunit ribosomal protein S36 [K17414]
Mrpl37 (138803292): large subunit ribosomal protein L37 [K17418]
138807143: large subunit ribosomal protein L37 [K17418]
Mrpl38 (138807324): large subunit ribosomal protein L38 [K17419]
Mrpl39 (138832457): large subunit ribosomal protein L39 [K17420]
Mrpl41 (138822361): large subunit ribosomal protein L41 [K17422]
Mrpl42 (138805250): large subunit ribosomal protein L42 [K17423]
Mrpl43 (138808852): large subunit ribosomal protein L43 [K17424]
Mrpl44 (138823042): large subunit ribosomal protein L44 [K17425; EC 3.1.26.-]
Mrpl46 (138841843): large subunit ribosomal protein L46 [K17427]
Mrpl47 (138829493): large subunit ribosomal protein L47 [K17428]
138815614: large ribosomal subunit protein mL51-like [K17432]
Mrpl54 (138813891): large subunit ribosomal protein L54 [K17435]
